Organism: Triticum dicoccoides
Source: MapMan bin assignment (PLAZA 5.0)

Genes assigned to this bin (5):
TRIDC5BG008810, TRIDC7AG073460, TRIDC1AG006930, TRIDC2AG050470, TRIDC4AG024130

MapMan bin: Photosynthesis > photophosphorylation > ATP synthase complex > membrane CF0 subcomplex > subunit a
Identifier: 1.1.9.1.1
Parent bin: Photosynthesis > photophosphorylation > ATP synthase complex > membrane CF0 subcomplex
